Pathway: Base excision repair - Natrarchaeobaculum aegyptiacum
KEGG pathway naj03410
Organism: Natrarchaeobaculum aegyptiacum (Prokaryotes > Archaea > Methanobacteriota > Natrarchaeobaculum)
Genes are placed on KEGG's reference pathway by orthology. The organism may not use every step.
Class: Genetic Information Processing > Replication and repair

[Genes]
- B1756_01290: 8-oxoguanine DNA glycosylase [K03660; EC 3.2.2.-, 4.2.99.18]
- B1756_13275: endonuclease III [K10773; EC 3.2.2.-, 4.2.99.18]
- B1756_18000: endonuclease III [K10773; EC 3.2.2.-, 4.2.99.18]
- B1756_01490: adenine glycosylase [K03575; EC 3.2.2.31]
- B1756_07965: DNA polymerase sliding clamp [K04802]
- B1756_18020: flap endonuclease-1 [K04799; EC 3.1.-.-]
- B1756_14865: DNA ligase [K10747; EC 6.5.1.1, 6.5.1.6, 6.5.1.7]
- B1756_16820: 3-methyladenine DNA glycosylase [K01247; EC 3.2.2.21]
- B1756_16460: uracil-DNA glycosylase [K21929; EC 3.2.2.27]
- B1756_12065: uracil-DNA glycosylase [K21929; EC 3.2.2.27]
- B1756_08850: uracil-DNA glycosylase [K21929; EC 3.2.2.27]
- B1756_04255: hypothetical protein [K21929; EC 3.2.2.27]
- B1756_13570: endonuclease IV [K01151; EC 3.1.21.2]
- B1756_08560: recombinase RecJ [K07462; EC 3.1.-.-]
- ligA (B1756_07315): DNA ligase (NAD(+)) LigA [K01972; EC 6.5.1.2]
